Path2Models BMID000000142508: Valine, leucine and isoleucine biosynthesis
Organism: Candida orthopsilosis (strain 90-125)
22 reactions and 11 genes.
The model assigns no subsystems; reactions are grouped by the KEGG pathway of their KEGG reaction, so a group may be only a fragment of its pathway. Arrows are two-way because the pipeline did not curate directions.

1. 2-Acetolactate methylmutase, EC 1.1.1.86, 5.4.99.3
   3-hydroxy-3-methyl-2-oxobutanoate ⇌ 2-acetyllactate  (intracellular)
   Genes: ILV5 [CORT_0F04110]

2. pyruvate:pyruvate acetaldehydetransferase (decarboxylating), EC 2.2.1.6, 4.1.3.18
   H(+) + 2 pyruvate ⇌ CO(2) + 2-acetyllactate  (intracellular)
   Genes: ILV2 [CORT_0C05640] or ILV6 [CORT_0E00950]

3. (2R,3S)-3-methylmalate:NAD+ oxidoreductase, EC 1.1.1.85, 1.1.1.n5
   NADH(2-) + CO(2) + 2-oxobutanoate ⇌ D-erythro-3-methylmalate(2-) + NAD(+)  (intracellular)
   Genes: LEU2 [CORT_0H01750]

4. 3-Isopropylmalate:NAD+ oxidoreductase, EC 1.1.1.85
   H(+) + NADH(2-) + (2S)-2-isopropyl-3-oxosuccinate(2-) ⇌ NAD(+) + (2R,3S)-3-isopropylmalate(2-)  (intracellular)
   Genes: LEU2 [CORT_0H01750]

5. 3-Isopropylmalate hydro-lyase, EC 4.2.1.33
   (2R,3S)-3-isopropylmalate(2-) ⇌ 2-isopropylmaleate(2-) + H2O  (intracellular)
   Genes: LEU1 [CORT_0A00440]

6. 2-Isopropylmalate hydro-lyase, EC 4.2.1.33
   (2S)-2-isopropylmalate(2-) ⇌ 2-isopropylmaleate(2-) + H2O  (intracellular)
   Genes: LEU1 [CORT_0A00440]

7. L-leucine:NAD+ oxidoreductase (deaminating), EC 1.4.1.9
   H(+) + NADH(2-) + NH4(+) + 4-methyl-2-oxopentanoate ⇌ L-leucine zwitterion + H2O + NAD(+)  (intracellular)
   Genes: BAT21 [CORT_0A10430] or BAT22 [CORT_0D07010]

8. L-Leucine:2-oxoglutarate aminotransferase, EC 2.6.1.42, 2.6.1.6, 2.6.1.67
   4-methyl-2-oxopentanoate + L-glutamate ⇌ L-leucine zwitterion + 2-oxoglutarate  (intracellular)
   Genes: BAT21 [CORT_0A10430] or BAT22 [CORT_0D07010]

9. L-Valine:2-oxoglutarate aminotransferase, EC 2.6.1.42, 2.6.1.6
   3-methyl-2-oxobutanoate + L-glutamate ⇌ L-valine zwitterion + 2-oxoglutarate  (intracellular)
   Genes: BAT21 [CORT_0A10430] or BAT22 [CORT_0D07010]

10. L-Isoleucine:2-oxoglutarate aminotransferase, EC 2.6.1.42, 2.6.1.67
   2-oxoglutarate + L-isoleucine zwitterion ⇌ (S)-3-methyl-2-oxovalerate + L-glutamate  (intracellular)
   Genes: BAT21 [CORT_0A10430] or BAT22 [CORT_0D07010]

11. (R)-2,3-Dihydroxy-3-methylpentanoate hydro-lyase, EC 4.2.1.9
   H2O + (S)-3-methyl-2-oxovalerate ⇌ (2R,3R)-2,3-dihydroxy-3-methylpentanoate  (intracellular)
   Genes: ILV3 [CORT_0F00240]

12. (R)-2,3-Dihydroxy-3-methylpentanoate:NADP+ oxidoreductase (isomerizing), EC 1.1.1.86
   H(+) + (R)-3-hydroxy-3-methyl-2-oxopentanoate + NADPH ⇌ (2R,3R)-2,3-dihydroxy-3-methylpentanoate + NADP(+)  (intracellular)
   Genes: ILV5 [CORT_0F04110]

13. (R)-2,3-Dihydroxy-3-methylbutanoate:NADP+ oxidoreductase (isomerizing), EC 1.1.1.86
   H(+) + 3-hydroxy-3-methyl-2-oxobutanoate + NADPH ⇌ NADP(+) + 2,3-dihydroxy-3-methylbutanoate  (intracellular)
   Genes: ILV5 [CORT_0F04110]

14. 2,3-Dihydroxy-3-methylbutanoate hydro-lyase, EC 4.2.1.9
   2,3-dihydroxy-3-methylbutanoate ⇌ H2O + 3-methyl-2-oxobutanoate  (intracellular)
   Genes: ILV3 [CORT_0F00240]

15. acetyl-CoA:3-methyl-2-oxobutanoate C-acetyltransferase (thioester-hydrolysing, carboxymethyl-forming), EC 2.3.3.13, 4.1.3.12
   H2O + acetyl-CoA(4-) + 3-methyl-2-oxobutanoate ⇌ H(+) + CoA + (2S)-2-isopropylmalate(2-)  (intracellular)
   Genes: LEU4 [CORT_0B10700] or LEU42 [CORT_0C02530]

16. L-Valine:pyruvate aminotransferase, EC 2.6.1.66
   3-methyl-2-oxobutanoate + L-alanine zwitterion ⇌ L-valine zwitterion + pyruvate  (intracellular)
   Genes: BAT21 [CORT_0A10430] or BAT22 [CORT_0D07010]

17. pyruvate:2-oxobutanoate acetaldehydetransferase (decarboxylating), EC 2.2.1.6, 4.1.3.18
   H(+) + 2-oxobutanoate + pyruvate ⇌ (S)-2-hydroxy-2-ethyl-3-oxobutanoate + CO(2)  (intracellular)
   Genes: ILV2 [CORT_0C05640] or ILV6 [CORT_0E00950]

18. (S)-2-Aceto-2-hydroxybutanoate:NADP+ oxidoreductase (isomerizing), EC 1.1.1.86, 5.4.99.3
   (S)-2-hydroxy-2-ethyl-3-oxobutanoate ⇌ (R)-3-hydroxy-3-methyl-2-oxopentanoate  (intracellular)
   Genes: ILV5 [CORT_0F04110]

19. R01652, EC 1.1.1.85
   H(+) + (2S)-2-isopropyl-3-oxosuccinate(2-) ⇌ CO(2) + 4-methyl-2-oxopentanoate  (intracellular)
   Genes: LEU2 [CORT_0H01750]

20. L-Valine:NAD+ oxidoreductase(deaminating), EC 1.4.1.23, 1.4.1.9
   H(+) + NADH(2-) + NH4(+) + 3-methyl-2-oxobutanoate ⇌ L-valine zwitterion + H2O + NAD(+)  (intracellular)
   Genes: BAT21 [CORT_0A10430] or BAT22 [CORT_0D07010]

21. L-Isoleucine:NAD+ oxidoreductase(deaminating), EC 1.4.1.9
   H2O + L-isoleucine zwitterion + NAD(+) ⇌ H(+) + NADH(2-) + NH4(+) + (S)-3-methyl-2-oxovalerate  (intracellular)
   Genes: BAT21 [CORT_0A10430] or BAT22 [CORT_0D07010]

22. L-threonine ammonia-lyase (2-oxobutanoate-forming), EC 4.3.1.19
   NH4(+) + 2-oxobutanoate ⇌ L-threonine zwitterion  (intracellular)
   Genes: ILV1 [CORT_0B06010]